L-methionine biosynthesis via de novo pathway in Lwoffella lincolnii

Class: Amino-acid biosynthesis. Proteins placed by automatic annotation (unreviewed entries).

Sub-pathway: L-homoserine from L-aspartate
Step 1 of 3: aspartate kinase (EC 2.7.2.4). Genes: B0682_01220 (A0A1T0CL14)
  L-aspartate + ATP = 4-phospho-L-aspartate + ADP [RHEA:23776]
Step 2 of 3: aspartate-semialdehyde dehydrogenase (EC 1.2.1.11). Genes: B0682_01170 (A0A1T0CKJ8)
  L-aspartate 4-semialdehyde + phosphate + NADP(+) = 4-phospho-L-aspartate + NADPH + H(+) [RHEA:24284]
Step 3 of 3: homoserine dehydrogenase (EC 1.1.1.3). Genes: B0682_04070 (A0A1T0CHP2)
  L-homoserine + NAD(+) = L-aspartate 4-semialdehyde + NADH + H(+) [RHEA:15757]

Sub-pathway: O-succinyl-L-homoserine from L-homoserine
Step 1 of 1: homoserine O-succinyltransferase (EC 2.3.1.46). Genes: metXS (B0682_06080, A0A1T0CEC2)
  L-homoserine + succinyl-CoA = O-succinyl-L-homoserine + CoA [RHEA:22008]

Sub-pathway: L-homocysteine from O-succinyl-L-homoserine
Step 1 of 1. Genes: metZ (B0682_04490, A0A1T0CHS4)
  O-succinyl-L-homoserine + hydrogen sulfide = L-homocysteine + succinate [RHEA:27826]
